UDP-alpha-D-glucuronate biosynthesis in Pseudomonas syringae pv. pisi str. 1704B

Class: Nucleotide-sugar biosynthesis. Proteins placed by automatic annotation (unreviewed entries).

Sub-pathway: UDP-alpha-D-glucuronate from UDP-alpha-D-glucose
Step 1 of 1: UDP-glucose 6-dehydrogenase (EC 1.1.1.22). Genes: PSYPI_02432 (F3G2N2), PSYPI_18596 (F3GB34)
  UDP-alpha-D-glucose + 2 NAD(+) + H2O = UDP-alpha-D-glucuronate + 2 NADH + 3 H(+) [RHEA:23596]
